Pathway: Virion - Hepatitis viruses - Psittacula echo (Mauritius parakeet)
KEGG pathway pech03272
Organism: Psittacula echo (Mauritius parakeet) (Eukaryotes > Animals > Birds > Psittaciformes)
Projected from a reference pathway through KEGG orthologs, so not all of it need apply to this organism.
Only part of this genome's gene assignments is listed here.
Class: Genetic Information Processing > Information processing in viruses

Genes:
  EGFR (308217944): epidermal growth factor receptor [K04361; EC 2.7.10.1]
  CLDN12 (308218036): claudin [K06087]
  LOC308218678 (308218678): claudin [K06087]
  CLDN10 (308218683): claudin [K06087]
  CLDN34 (308218984): claudin [K06087]
  CLDN14 (308219227): claudin [K06087]
  CLDN20 (308219989): claudin [K06087]
  CLDN16 (308223833): claudin [K06087]
  CLDN1 (308223947): claudin [K06087]
  CLDN11 (308224186): claudin [K06087]
  CLDN18 (308224422): claudin [K06087]
  CLDN2 (308224662): claudin [K06087]
  CLDN5 (308226668): claudin [K06087]
  CLDN3 (308227504): claudin [K06087]
  LOC308227540 (308227540): claudin [K06087]
  LOC308227673 (308227673): claudin [K06087]
  CLDN23 (308227859): claudin [K06087]
  CLDN25 (308228271): claudin [K06087]
  OCLN (308229750): occludin [K06088]
  HSPG2 (308227986): basement membrane-specific heparan sulfate proteoglycan core protein [K06255]
  LAMP1 (308218352): lysosomal-associated membrane protein 1/2 [K06528]
  LAMP2 (308224559): lysosomal-associated membrane protein 1/2 [K06528]
  CHMP1B (308224822): charged multivesicular body protein 1 [K12197]
  CHMP1A (308231984): charged multivesicular body protein 1 [K12197]
  SCARB1 (308226694): scavenger receptor class B, member 1 [K13885]
  SLC10A1 (308221217): solute carrier family 10 (sodium/bile acid cotransporter), member 1 [K14341]
  CHMP7 (308230015): charged multivesicular body protein 7 [K15053]
  IST1 (308232519): vacuolar protein sorting-associated protein IST1 [K19476]
